(S)-3-hydroxy-3-methylglutaryl-CoA degradation in Lasius niger

Class: Metabolic intermediate metabolism. Proteins placed by automatic annotation (unreviewed entries).

Sub-pathway: acetoacetate from (S)-3-hydroxy-3-methylglutaryl-CoA
Step 1 of 1: hydroxymethylglutaryl-CoA lyase (EC 4.1.3.4). Genes: RF55_6273 (A0A0J7KTR7)
  (3S)-3-hydroxy-3-methylglutaryl-CoA = acetoacetate + acetyl-CoA [RHEA:24404]
